Glycolysis in Changpingibacter yushuensis JY-X040

Genome GCF_014041995.1 (Actinomycetota); 11 of 18 orthologous groups present.

- Pgi, Glucose-6-phosphate isomerase (COG0166; EC 5.3.1.9): H2O17_RS03645 (WP_182050389.1, 551 aa)
- PfkA, 6-phosphofructokinase, ATP- or PPi-dependent (COG0205; EC 2.7.1.11;EC 2.7.1.90): H2O17_RS03640 (WP_182050388.1, 750 aa), H2O17_RS07160 (WP_182049068.1, 403 aa), H2O17_RS08030 (WP_182049216.1, 376 aa)
- RbsK, 6-phosphofructokinase, ribokinase family (COG0524; EC 2.7.1.11): H2O17_RS00520 (WP_182049865.1, 365 aa), H2O17_RS01975 (WP_182050098.1, 331 aa), H2O17_RS06735 (WP_182048994.1, 291 aa), H2O17_RS10070 (WP_182049549.1, 307 aa)
- Fba, Fructose bisphosphate aldolase, class II (COG0191; EC 4.1.2.13): H2O17_RS10610 (WP_182049641.1, 341 aa)
- Fba1, Fructose bisphosphate aldolase, class I (COG3588; EC 4.1.2.13): H2O17_RS05100 (WP_182050731.1, 295 aa)
- TpiA, Triosephosphate isomerase (COG0149; EC 5.3.1.1): H2O17_RS06120 (WP_182048884.1, 258 aa), H2O17_RS10250 (WP_182049579.1, 246 aa)
- GapA, Glyceraldehyde-3-phosphate dehydrogenase (COG0057; EC 1.2.1.12): H2O17_RS06110 (WP_182048882.1, 334 aa)
- Pgk, 3-phosphoglycerate kinase (COG0126; EC 2.7.2.3): H2O17_RS06115 (WP_182048883.1, 397 aa)
- GpmA, Phosphoglycerate mutase, BPG-dependent (COG0588; EC 5.4.2.11): H2O17_RS01020 (WP_182049943.1, 245 aa)
- Eno, Enolase (COG0148; EC 4.2.1.11): H2O17_RS01880 (WP_182050083.1, 426 aa), H2O17_RS08660 (WP_182049321.1, 424 aa)
- PykF, Pyruvate kinase (COG0469; EC 2.7.1.40): H2O17_RS06010 (WP_182048864.1, 475 aa)
Not found in this genome: Glk (COG0837), Hxk (COG5026), OxdD (COG2140), Pfk2 (COG4809), FbaB (COG1830), GpmI (COG0696), ApgM (COG3635)
